A KEGG organism pathway
Organism: Polyergus mexicanus (Eukaryotes > Animals > Insects > Hymenoptera)
The steps and any description are KEGG's general ones. This genome's genes are matched to them by orthology.

Reactions:
  (Glc)3 (GlcNAc)2 (Man)9 (PP-Dol)1 + Protein asparagine => Dolichyl diphosphate + (Glc)3 (GlcNAc)2 (Man)9 (Asn)1. Protein asparagine + G00008 <=> Dolichyl diphosphate + G00009 (R05976, EC 2.4.99.18). Catalysed by dolichyl-diphosphooligosaccharide---protein glycosyltransferase: Stt3b (138935357), Stt3a (138939695); dolichyl-diphosphooligosaccharide---protein glycosyltransferase subunit 1 (ribophorin I): 138933451; dolichyl-diphosphooligosaccharide---protein glycosyltransferase subunit 2 (ribophorin II): Ostdelta (138933555); dolichyl-diphosphooligosaccharide---protein glycosyltransferase subunit DAD1/OST2: Dad1 (138935614); dolichyl-diphosphooligosaccharide---protein glycosyltransferase subunit DDOST/WBP1: Ost48 (138936018); dolichyl-diphosphooligosaccharide---protein glycosyltransferase subunit MAGT1/TUSC3: Ostgamma (138933957); oligosaccharyltransferase complex subunit OSTC: 138941216; transmembrane protein 258: Kud (138933692); dolichyl-diphosphooligosaccharide--protein glycosyltransferase subunit KCP2: 138944907.
  (GlcNAc)2 (Man)9 (Asn)1 => (GlcNAc)2 (Man)8 (Asn)1. H2O + G00011 <=> D-Mannose + G10694 (R06722, EC 3.2.1.209). Catalysed by endoplasmic reticulum Man9GlcNAc2 1,2-alpha-mannosidase: Alpha-man-ib (138933007).
  (GlcNAc)2 (Man)8 (Asn)1 => (GlcNAc)2 (Man)5 (Asn)1. G10694 + 3 H2O <=> G00012 + 3 D-Mannose (R12479, EC 3.2.1.113). Catalysed by mannosyl-oligosaccharide alpha-1,2-mannosidase: Alpha-man-ia (138937468).
  (GlcNAc)2 (Man)5 (Asn)1 => (GlcNAc)3 (Man)5 (Asn)1. UDP-N-acetyl-D-glucosamine + G00012 <=> UDP + G00013 (R05983, EC 2.4.1.101). Catalysed by alpha-1,3-mannosyl-glycoprotein beta-1,2-N-acetylglucosaminyltransferase: Mgat1 (138942378).
  (GlcNAc)3 (Man)5 (Asn)1 => (GlcNAc)3 (Man)3 (Asn)1. G00013 + 2 H2O <=> G00014 + 2 alpha-D-Mannose (R05984, EC 3.2.1.114). Catalysed by alpha-mannosidase II: Alpha-man-iia (138944080).
  (GlcNAc)3 (Man)3 (Asn)1 => (GlcNAc)4 (Man)3 (Asn)1. UDP-N-acetyl-D-glucosamine + G00014 <=> UDP + G00015 (R05985, EC 2.4.1.143). Catalysed by alpha-1,6-mannosyl-glycoprotein beta-1,2-N-acetylglucosaminyltransferase: Mgat2 (138937339).
  (GlcNAc)4 (Man)3 (Asn)1 => Core fucose. GDP-L-fucose + G00015 <=> GDP + Core fucose (R05988, EC 2.4.1.68). Catalysed by glycoprotein 6-alpha-L-fucosyltransferase: Fuct6 (138933421).
  (GlcNAc)4 (Man)3 (Xyl)1 (Asn)1 => (GlcNAc)4 (LFuc)1 (Man)3 (Xyl)1 (Asn)1. GDP-L-fucose + G00179 <=> GDP + G13056 (R09318, EC 2.4.1.214). Catalysed by glycoprotein 3-alpha-L-fucosyltransferase: Fucta (138932214).
  (GlcNAc)3 (Man)3 (Asn)1 => (GlcNAc)3 (LFuc)1 (Man)3 (Asn)1. GDP-L-fucose + G00014 <=> GDP + G10770 (R09319, EC 2.4.1.68). Catalysed by glycoprotein 6-alpha-L-fucosyltransferase: Fuct6.
  (Gal)1 (GlcNAc)3 (LFuc)1 (Man)3 (Asn)1 => (Gal)1 (GlcNAc)2 (LFuc)1 (Man)3 (Asn)1. G13057 + H2O <=> N-Acetyl-D-glucosamine + G13058 (R09323, EC 3.2.1.52). Catalysed by hexosaminidase: 138936824, 138940178.
  (Gal)1 (GlcNAc)2 (LFuc)1 (Man)3 (Asn)1 => (Gal)1 (GlcNAc)2 (LFuc)2 (Man)3 (Asn)1. GDP-L-fucose + G13058 <=> GDP + G13059 (R09324, EC 2.4.1.-). Catalysed by alpha-1,3-fucosyltransferase: Fuctc (138940047).
  (GlcNAc)3 (LFuc)1 (Man)3 (Asn)1 => (GlcNAc)3 (LFuc)2 (Man)3. GDP-L-fucose + G10770 <=> GDP + G05477 (R11318, EC 2.4.1.214). Catalysed by glycoprotein 3-alpha-L-fucosyltransferase: Fucta.
  (GlcNAc)3 (LFuc)2 (Man)3 => (GlcNAc)2 (LFuc)2 (Man)3 (Asn)1. G05477 + H2O <=> G10920 + N-Acetyl-D-glucosamine (R11317, EC 3.2.1.52). Catalysed by beta-hexosaminidase Fdl: Fdl (138938308).
  UDP-N-acetyl-D-glucosamine + N-Acetyl-D-glucosaminyldiphosphodolichol <=> UDP + N,N'-Chitobiosyldiphosphodolichol (R05970, EC 2.4.1.141). Catalysed by beta-1,4-N-acetylglucosaminyltransferase: Alg13 (138943218); beta-1,4-N-acetylglucosaminyltransferase: 138936338.
  GDP-D-mannose + N,N'-Chitobiosyldiphosphodolichol <=> GDP + G00003 (R05972, EC 2.4.1.142). Catalysed by beta-1,4-mannosyltransferase: 138933542.
  GDP-D-mannose + G00003 <=> GDP + G00004 (R05973, EC 2.4.1.132). Catalysed by alpha-1,3/alpha-1,6-mannosyltransferase: Alg2 (138945080).
  UDP-N-acetyl-D-glucosamine + G00015 <=> UDP + G00020 (R05987, EC 2.4.1.145). Catalysed by alpha-1,3-mannosylglycoprotein beta-1,4-N-acetylglucosaminyltransferase A/B: Mgat4a (138933690).
  G00005 + GDP-D-mannose <=> G10526 + GDP (R06127, EC 2.4.1.131). Catalysed by alpha-1,2-mannosyltransferase: Alg11 (138934359).
  G10526 + GDP-D-mannose <=> G00006 + GDP (R06128, EC 2.4.1.131). Catalysed by alpha-1,2-mannosyltransferase: Alg11.
  GDP-D-mannose + G00004 <=> GDP + G00005 (R06238, EC 2.4.1.257). Catalysed by alpha-1,3/alpha-1,6-mannosyltransferase: Alg2.
  Dolichyl phosphate D-mannose + G00006 <=> Dolichyl phosphate + G10595 (R06258, EC 2.4.1.258). Catalysed by alpha-1,3-mannosyltransferase: Alg3 (138935200).
  Dolichyl phosphate D-mannose + G10596 <=> Dolichyl phosphate + G10597 (R06260, EC 2.4.1.260). Catalysed by alpha-1,6-mannosyltransferase: Alg12 (138936324).
  Dolichyl phosphate D-mannose + G10597 <=> Dolichyl phosphate + G00007 (R06261, EC 2.4.1.261). Catalysed by alpha-1,2-mannosyltransferase: Alg9 (138938043).

Interactions and regulation (reference wiring, genes placed by orthology):
  Key: -> activation, -| inhibition, => induced expression, =| repressed expression, --- binding, -+- dissociation, ..> indirect effect, -/- lost interaction, ... state change.
  Alpha-man-ib is linked to Alpha-man-ia (relation type not given)
  Alpha-man-ia is linked to Mgat1 (relation type not given)
  Mgat1 is linked to Alpha-man-iia (relation type not given)
  Alpha-man-iia is linked to Mgat2 (relation type not given)
  Fucta is linked to Hexo1/138932499 [HEXA_B] (relation type not given)

Other genes on the map:
  138932499: beta-hexosaminidase subunit beta [K12373; EC 3.2.1.52]
  Hexo1 (138937488): (RefSeq) chitooligosaccharidolytic beta-N-acetylglucosaminidase [K12373; EC 3.2.1.52]

This pathway is Various types of N-glycan biosynthesis - Polyergus mexicanus.
KEGG pathway pmec00513
Class: Metabolism > Glycan biosynthesis and metabolism

Modules complete in this genome:
  N-glycosylation by oligosaccharyltransferase (M00072)
